MapMan bin: RNA processing > pre-mRNA splicing > U6-associated LSm accessory ribonucleoprotein complex > component LSm6
Species: Oryza sativa Kitaake
Database: MapMan bin assignment (PLAZA 5.0)
Identifier: 16.2.3.6
Parent bin: RNA processing > pre-mRNA splicing > U6-associated LSm accessory ribonucleoprotein complex

Genes assigned to this bin (2):
- OsKitaake02g183000
- OsKitaake04g106400
